MapMan bin: Solute transport > primary active transport > P-type ATPase superfamily > P4 family > phospholipid flippase complex > P4-type ATPase component ALA
Species: Solanum lycopersicum
Database: MapMan bin assignment (PLAZA 5.0)
Identifier: 24.1.2.4.1.1
Parent bin: Solute transport > primary active transport > P-type ATPase superfamily > P4 family > phospholipid flippase complex

Genes assigned to this bin (14):
- LOC101262795 (probable phospholipid-transporting ATPase 4)
- Solyc02g069420.4
- LOC101253757 (probable phospholipid-transporting ATPase 4)
- Solyc12g062510.1
- Solyc05g010120.4
- Solyc01g011100.2
- Solyc11g017170.1
- LOC101248674 (phospholipid-transporting ATPase 3-like)
- Solyc01g011090.4
- LOC101259344 (phospholipid-transporting ATPase 6)
- LOC101260883 (phospholipid-transporting ATPase 1-like)
- Solyc02g086800.4
- LOC101252122 (phospholipid-transporting ATPase 1)
- Solyc02g069430.4
